Base excision repair - Staphylococcus saprophyticus
KEGG pathway ssp03410
Organism: Staphylococcus saprophyticus (Prokaryotes > Bacteria > Bacilli > Staphylococcus)
Genes are placed on KEGG's reference pathway by orthology. The organism may not use every step.
Class: Genetic Information Processing > Replication and repair

Genes:
* SSP1292: putative endonuclease [K10773; EC 3.2.2.-, 4.2.99.18]
* SSP2134: uracil-DNA glycosylase [K03648; EC 3.2.2.27]
* SSP0925: putative [K03575; EC 3.2.2.31]
* SSP0561: putative 3-methylpurine glycosylase [K03652; EC 3.2.2.21]
* SSP1076: putative formamidopyrimidine-DNA glycosylase [K10563; EC 3.2.2.23, 4.2.99.18]
* SSP0289: putative DNA-3-methyladenine glycosidase [K01247; EC 3.2.2.21]
* SSP1100: DNA-3-methyladenine glycosidase [K01246; EC 3.2.2.20]
* SSP1199: endonuclease IV [K01151; EC 3.1.21.2]
* SSP1075: DNA polymerase I [K02335; EC 2.7.7.7]
* SSP1123: putative single-strand DNA-specific exonuclease [K07462; EC 3.1.-.-]
* SSP0887: NAD-dependent DNA ligase [K01972; EC 6.5.1.2]
